A KEGG organism pathway
Organism: Stenotrophomonas oahuensis (Prokaryotes > Bacteria > other Gammaproteobacteria > Stenotrophomonas)
Projected from a reference pathway through KEGG orthologs, so not all of it need apply to this organism.

Genes:
- PDM29_10260: glycosyltransferase [K24658; EC 2.4.1.371, 2.4.1.-]

This pathway is O-Antigen repeat unit biosynthesis - Stenotrophomonas oahuensis.
KEGG pathway sou00542
Class: Metabolism > Glycan biosynthesis and metabolism
